IMP biosynthesis via de novo pathway in Mycena sanguinolenta

Class: Purine metabolism. Proteins placed by automatic annotation (unreviewed entries).

Sub-pathway: N(2)-formyl-N(1)-(5-phospho-D-ribosyl)glycinamide from N(1)-(5-phospho-D-ribosyl)glycinamide (10-formyl THF route)
Step 1 of 1: phosphoribosylglycinamide formyltransferase 1 (EC 2.1.2.2). Genes: MSAN_01396800 (A0A8H6Y9C3)
  N(1)-(5-phospho-beta-D-ribosyl)glycinamide + (6R)-10-formyltetrahydrofolate = N(2)-formyl-N(1)-(5-phospho-beta-D-ribosyl)glycinamide + (6S)-5,6,7,8-tetrahydrofolate + H(+) [RHEA:15053]

Sub-pathway: 5-amino-1-(5-phospho-D-ribosyl)imidazole from N(2)-formyl-N(1)-(5-phospho-D-ribosyl)glycinamide
Step 1 of 2: phosphoribosylformylglycinamidine synthase (EC 6.3.5.3). Genes: MSAN_00983000 (A0A8H7D5Q5)
  N(2)-formyl-N(1)-(5-phospho-beta-D-ribosyl)glycinamide + L-glutamine + ATP + H2O = 2-formamido-N(1)-(5-O-phospho-beta-D-ribosyl)acetamidine + L-glutamate + ADP + phosphate + H(+) [RHEA:17129]
Step 2 of 2: phosphoribosylformylglycinamidine cyclo-ligase (EC 6.3.3.1); phosphoribosylamine--glycine ligase (EC 6.3.4.13). Genes: MSAN_02217900 (A0A8H7CHC5), MSAN_02139900 (A0A8H7CIT7)
  2-formamido-N(1)-(5-O-phospho-beta-D-ribosyl)acetamidine + ATP = 5-amino-1-(5-phospho-beta-D-ribosyl)imidazole + ADP + phosphate + H(+) [RHEA:23032]
  5-phospho-beta-D-ribosylamine + glycine + ATP = N(1)-(5-phospho-beta-D-ribosyl)glycinamide + ADP + phosphate + H(+) [RHEA:17453]

Sub-pathway: 5-amino-1-(5-phospho-D-ribosyl)imidazole-4-carboxylate from 5-amino-1-(5-phospho-D-ribosyl)imidazole (carboxylase route)
Step 1 of 1: phosphoribosylaminoimidazole carboxylase (EC 4.1.1.21). Genes: MSAN_01373700 (A0A8H6YA56)
  5-amino-1-(5-phospho-D-ribosyl)imidazole-4-carboxylate + H(+) = 5-amino-1-(5-phospho-beta-D-ribosyl)imidazole + CO2 [RHEA:10792]

Sub-pathway: 5-amino-1-(5-phospho-D-ribosyl)imidazole-4-carboxamide from 5-amino-1-(5-phospho-D-ribosyl)imidazole-4-carboxylate
Step 2 of 2: adenylosuccinate lyase (EC 4.3.2.2). Genes: MSAN_01775800 (A0A8H6XWW5)
  N(6)-(1,2-dicarboxyethyl)-AMP = fumarate + AMP [RHEA:16853]
  (2S)-2-[5-amino-1-(5-phospho-beta-D-ribosyl)imidazole-4-carboxamido]succinate = 5-amino-1-(5-phospho-beta-D-ribosyl)imidazole-4-carboxamide + fumarate [RHEA:23920]

Not placed at a step:
Other members. Genes: MSAN_01488700 (A0A8H6YB20), MSAN_00742400 (A0A8H7DD50)
